# Peptidoglycan biosynthesis - Gottschalkia acidurici
KEGG pathway cad00550
Organism: Gottschalkia acidurici (Prokaryotes > Bacteria > other Bacillota > Gottschalkia)
Genes are placed on KEGG's reference pathway by orthology. The organism may not use every step.
Class: Metabolism > Glycan biosynthesis and metabolism

## Reactions
UDP-N-acetyl-alpha-D-glucosamine => UDP-N-acetyl-3-(1-carboxyvinyl)-D-glucosamine. Phosphoenolpyruvate + UDP-N-acetyl-alpha-D-glucosamine <=> UDP-N-acetyl-3-(1-carboxyvinyl)-D-glucosamine + Orthophosphate (R00660, EC 2.5.1.7). Catalysed by UDP-N-acetylglucosamine 1-carboxyvinyltransferase: murA1 (Curi_c02080), murA2 (Curi_c13020), murA3 (Curi_c28300).
UDP-N-acetyl-3-(1-carboxyvinyl)-D-glucosamine => UDP-N-acetylmuramate. UDP-N-acetylmuramate + NAD+ <=> UDP-N-acetyl-3-(1-carboxyvinyl)-D-glucosamine + NADH + H+ (R03191, EC 1.3.1.98). Catalysed by UDP-N-acetylmuramate dehydrogenase: murB (Curi_c20290).
UDP-N-acetylmuramate => UDP-N-acetylmuramoyl-L-alanine. ATP + UDP-N-acetylmuramate + L-Alanine <=> ADP + Orthophosphate + UDP-N-acetylmuramoyl-L-alanine (R03193, EC 6.3.2.8). Catalysed by UDP-N-acetylmuramate--alanine ligase: murC (Curi_c23890).
UDP-N-acetylmuramoyl-L-alanine => UDP-N-acetylmuramoyl-L-alanyl-D-glutamate. ATP + UDP-N-acetylmuramoyl-L-alanine + D-Glutamate <=> ADP + Orthophosphate + UDP-N-acetylmuramoyl-L-alanyl-D-glutamate (R02783, EC 6.3.2.9). Catalysed by UDP-N-acetylmuramoylalanine--D-glutamate ligase: murD (Curi_c12990).
UDP-N-acetylmuramoyl-L-alanyl-gamma-D-glutamyl-L-lysine + D-Alanyl-D-alanine => UDPMurNAc(oyl-L-Ala-D-gamma-Glu-L-Lys-D-Ala-D-Ala). ATP + UDP-N-acetylmuramoyl-L-alanyl-gamma-D-glutamyl-L-lysine + D-Alanyl-D-alanine <=> ADP + Orthophosphate + UDPMurNAc(oyl-L-Ala-D-gamma-Glu-L-Lys-D-Ala-D-Ala) (R04573, EC 6.3.2.10). Catalysed by UDP-N-acetylmuramoyl-tripeptide--D-alanyl-D-alanine ligase: murF (Curi_c10940).
UDPMurNAc(oyl-L-Ala-D-gamma-Glu-L-Lys-D-Ala-D-Ala) + di-trans,poly-cis-Undecaprenyl phosphate => MurAc(oyl-L-Ala-D-gamma-Glu-L-Lys-D-Ala-D-Ala)-diphospho-undecaprenol. UDPMurNAc(oyl-L-Ala-D-gamma-Glu-L-Lys-D-Ala-D-Ala) + di-trans,poly-cis-Undecaprenyl phosphate <=> UMP + MurAc(oyl-L-Ala-D-gamma-Glu-L-Lys-D-Ala-D-Ala)-diphospho-undecaprenol (R05629, EC 2.7.8.13). Catalysed by phospho-N-acetylmuramoyl-pentapeptide-transferase: mraY (Curi_c12980).
MurAc(oyl-L-Ala-D-gamma-Glu-L-Lys-D-Ala-D-Ala)-diphospho-undecaprenol => Undecaprenyl-diphospho-N-acetylmuramoyl-(N-acetylglucosamine)-L-alanyl-gamma-D-glutamyl-L-lysyl-D-alanyl-D-alanine. MurAc(oyl-L-Ala-D-gamma-Glu-L-Lys-D-Ala-D-Ala)-diphospho-undecaprenol + UDP-N-acetyl-alpha-D-glucosamine <=> Undecaprenyl-diphospho-N-acetylmuramoyl-(N-acetylglucosamine)-L-alanyl-gamma-D-glutamyl-L-lysyl-D-alanyl-D-alanine + UDP (R05662, EC 2.4.1.227). Catalysed by UDP-N-acetylglucosamine--N-acetylmuramyl-(pentapeptide) pyrophosphoryl-undecaprenol N-acetylglucosamine transferase: murG (Curi_c13010).
Undecaprenyl-diphospho-N-acetylmuramoyl-(N-acetylglucosamine)-L-alanyl-gamma-D-glutamyl-L-lysyl-D-alanyl-D-alanine => Undecaprenyl-diphospho-N-acetylmuramoyl-(N-acetylglucosamine)-L-alanyl-D-isoglutaminyl-L-lysyl-D-alanyl-D-alanine. ATP + Undecaprenyl-diphospho-N-acetylmuramoyl-(N-acetylglucosamine)-L-alanyl-gamma-D-glutamyl-L-lysyl-D-alanyl-D-alanine + Ammonia <=> ADP + Orthophosphate + Undecaprenyl-diphospho-N-acetylmuramoyl-(N-acetylglucosamine)-L-alanyl-D-isoglutaminyl-L-lysyl-D-alanyl-D-alanine (R05030, EC 6.3.5.13). Catalysed by lipid II isoglutaminyl synthase (glutamine-hydrolysing): Curi_c19470; lipid II isoglutaminyl synthase (glutamine-hydrolysing): Curi_c19480.
UDP-N-acetylmuramoyl-L-alanyl-D-glutamate => UDP-N-acetylmuramoyl-L-alanyl-gamma-D-glutamyl-meso-2,6-diaminopimelate. ATP + UDP-N-acetylmuramoyl-L-alanyl-D-glutamate + meso-2,6-Diaminoheptanedioate <=> ADP + Orthophosphate + UDP-N-acetylmuramoyl-L-alanyl-gamma-D-glutamyl-meso-2,6-diaminopimelate (R02788, EC 6.3.2.13). Catalysed by UDP-N-acetylmuramoyl-L-alanyl-D-glutamate--2,6-diaminopimelate ligase: murE1 (Curi_c08350), murE2 (Curi_c12970).
UDP-N-acetylmuramoyl-L-alanyl-gamma-D-glutamyl-meso-2,6-diaminopimelate + D-Alanyl-D-alanine => UDP-N-acetylmuramoyl-L-alanyl-D-glutamyl-6-carboxy-L-lysyl-D-alanyl-D-alanine. ATP + UDP-N-acetylmuramoyl-L-alanyl-gamma-D-glutamyl-meso-2,6-diaminopimelate + D-Alanyl-D-alanine <=> ADP + Orthophosphate + UDP-N-acetylmuramoyl-L-alanyl-D-glutamyl-6-carboxy-L-lysyl-D-alanyl-D-alanine (R04617, EC 6.3.2.10). Catalysed by UDP-N-acetylmuramoyl-tripeptide--D-alanyl-D-alanine ligase: murF.
UDP-N-acetylmuramoyl-L-alanyl-D-glutamyl-6-carboxy-L-lysyl-D-alanyl-D-alanine + di-trans,poly-cis-Undecaprenyl phosphate => Undecaprenyl-diphospho-N-acetylmuramoyl-L-alanyl-D-glutamyl-meso-2,6-diaminopimeloyl-D-alanyl-D-alanine. UDP-N-acetylmuramoyl-L-alanyl-D-glutamyl-6-carboxy-L-lysyl-D-alanyl-D-alanine + di-trans,poly-cis-Undecaprenyl phosphate <=> UMP + Undecaprenyl-diphospho-N-acetylmuramoyl-L-alanyl-D-glutamyl-meso-2,6-diaminopimeloyl-D-alanyl-D-alanine (R05630, EC 2.7.8.13). Catalysed by phospho-N-acetylmuramoyl-pentapeptide-transferase: mraY.
Undecaprenyl-diphospho-N-acetylmuramoyl-L-alanyl-D-glutamyl-meso-2,6-diaminopimeloyl-D-alanyl-D-alanine => Undecaprenyl-diphospho-N-acetylmuramoyl-(N-acetylglucosamine)-L-alanyl-D-glutamyl-meso-2,6-diaminopimeloyl-D-alanyl-D-alanine. Undecaprenyl-diphospho-N-acetylmuramoyl-L-alanyl-D-glutamyl-meso-2,6-diaminopimeloyl-D-alanyl-D-alanine + UDP-N-acetyl-alpha-D-glucosamine <=> Undecaprenyl-diphospho-N-acetylmuramoyl-(N-acetylglucosamine)-L-alanyl-D-glutamyl-meso-2,6-diaminopimeloyl-D-alanyl-D-alanine + UDP (R05032, EC 2.4.1.227). Catalysed by UDP-N-acetylglucosamine--N-acetylmuramyl-(pentapeptide) pyrophosphoryl-undecaprenol N-acetylglucosamine transferase: murG.
UDP-N-acetyl-3-(1-carboxyvinyl)-D-glucosamine => UDP-N-acetylmuramate. UDP-N-acetylmuramate + NADP+ <=> UDP-N-acetyl-3-(1-carboxyvinyl)-D-glucosamine + NADPH + H+ (R03192, EC 1.3.1.98). Catalysed by UDP-N-acetylmuramate dehydrogenase: murB.
D-Alanine <=> D-Alanyl-D-alanine. ATP + 2 D-Alanine <=> ADP + Orthophosphate + D-Alanyl-D-alanine (R01150, EC 6.3.2.4). Catalysed by D-alanine-D-alanine ligase: ddl (Curi_c10950).
trans,trans-Farnesyl diphosphate => di-trans,poly-cis-Undecaprenyl diphosphate. trans,trans-Farnesyl diphosphate + 8 Isopentenyl diphosphate <=> di-trans,poly-cis-Undecaprenyl diphosphate + 8 Diphosphate (R06447, EC 2.5.1.31). Catalysed by undecaprenyl diphosphate synthase: uppS1 (Curi_c11240), uppS2 (Curi_c15670).
di-trans,poly-cis-Undecaprenyl diphosphate => di-trans,poly-cis-Undecaprenyl phosphate. di-trans,poly-cis-Undecaprenyl diphosphate + H2O <=> di-trans,poly-cis-Undecaprenyl phosphate + Orthophosphate (R05627, EC 3.6.1.27). Catalysed by undecaprenyl-diphosphatase: bacA (Curi_c18810); undecaprenyl-diphosphatase: Curi_c06360.

## Other genes on the map
ftsW (Curi_c09600): peptidoglycan glycosyltransferase [K03588; EC 2.4.99.28]
spoVE (Curi_c13000): peptidoglycan glycosyltransferase [K03588; EC 2.4.99.28]
pbpA1 (Curi_c09610): penicillin-binding protein A [K05364]
pbpA2 (Curi_c10350): Penicillin-binding protein 1A [K05366; EC 2.4.99.28, 3.4.16.4]
Curi_c10100: putative penicillin-binding protein, transpeptidase superfamily protein [K05515; EC 3.4.16.4]
spoVD2 (Curi_c13470): sporulation-specific penicillin-binding protein [K05515; EC 3.4.16.4]
rodA1 (Curi_c10720): peptidoglycan glycosyltransferase [K05837; EC 2.4.99.28]
dacF1 (Curi_c00350): serine-type D-alanyl-D-alanine carboxypeptidase DacF [K07258; EC 3.4.16.4]
dacB1 (Curi_c11980): D-alanyl-D-alanine carboxypeptidase DacB [K07258; EC 3.4.16.4]
dacF2 (Curi_c14070): D-alanyl-D-alanine carboxypeptidase DacF [K07258; EC 3.4.16.4]
dacB2 (Curi_c14140): D-alanyl-D-alanine carboxypeptidase DacB [K07258; EC 3.4.16.4]
dacF3 (Curi_c19730): D-alanyl-D-alanine carboxypeptidase DacF [K07258; EC 3.4.16.4]
Curi_c20090: putative D-alanyl-D-alanine carboxypeptidase [K07258; EC 3.4.16.4]
vanY (Curi_c20120): D-alanyl-D-alanine carboxypeptidase VanY [K07258; EC 3.4.16.4]
spoVD1 (Curi_c12960): stage V sporulation protein D (sporulation-specific penicillin-binding protein) [K08384]
vanXY (Curi_c05070): D-alanyl-D-alanine carboxypeptidase VanXY [K18866; EC 3.4.13.22, 3.4.17.14]
